Lipid IV(A) biosynthesis in Vibrio sinaloensis DSM 21326

Class: Glycolipid biosynthesis. Proteins placed by automatic annotation (unreviewed entries).

Sub-pathway: lipid IV(A) from (3R)-3-hydroxytetradecanoyl-[acyl-carrier-protein] and UDP-N-acetyl-alpha-D-glucosamine
Step 1 of 6: acyl-[acyl-carrier-protein]--UDP-N-acetylglucosamine O-acyltransferase (EC 2.3.1.129). Genes: lpxA (VISI1226_08097, E8M7Q5)
  a (3R)-hydroxyacyl-[ACP] + UDP-N-acetyl-alpha-D-glucosamine = a UDP-3-O-[(3R)-3-hydroxyacyl]-N-acetyl-alpha-D-glucosamine + holo-[ACP] [RHEA:67812]
Step 2 of 6: UDP-3-O-acyl-N-acetylglucosamine deacetylase (EC 3.5.1.108). Genes: lpxC (VISI1226_07657, E8M7G7)
  a UDP-3-O-[(3R)-3-hydroxyacyl]-N-acetyl-alpha-D-glucosamine + H2O = a UDP-3-O-[(3R)-3-hydroxyacyl]-alpha-D-glucosamine + acetate [RHEA:67816]
Step 4 of 6: UDP-2,3-diacylglucosamine diphosphatase (EC 3.6.1.54). Genes: lpxH (VISI1226_22832, E8MC08)
  UDP-2-N,3-O-bis[(3R)-3-hydroxytetradecanoyl]-alpha-D-glucosamine + H2O = 2-N,3-O-bis[(3R)-3-hydroxytetradecanoyl]-alpha-D-glucosaminyl 1-phosphate + UMP + 2 H(+) [RHEA:25213]
Step 6 of 6: tetraacyldisaccharide 4'-kinase (EC 2.7.1.130). Genes: lpxK (VISI1226_19127, E8M2A2)
  a lipid A disaccharide + ATP = a lipid IVA + ADP + H(+) [RHEA:67840]
